# RNA polymerase - Sporosarcina ureae
KEGG pathway sure03020
Organism: Sporosarcina ureae (Prokaryotes > Bacteria > Bacilli > Sporosarcina)
Genes are placed on KEGG's reference pathway by orthology. The organism may not use every step.
Only part of this genome's gene assignments is listed here.
Class: Genetic Information Processing > Transcription

Genes
  SporoP32a_14640: DNA-directed RNA polymerase subunit omega [K03060; EC 2.7.7.6]
